A KEGG organism pathway
Organism: Paenibacillus roseipurpureus (Prokaryotes > Bacteria > Bacilli > Paenibacillus)
The steps and any description are KEGG's general ones. This genome's genes are matched to them by orthology.

Reactions:
L-Glutamate => L-Glutamyl 5-phosphate. ATP + L-Glutamate <=> ADP + L-Glutamyl 5-phosphate (R00239, EC 2.7.2.11). Catalysed by glutamate 5-kinase: proB (MJB10_14740).
L-Glutamyl 5-phosphate => L-Glutamate 5-semialdehyde. L-Glutamate 5-semialdehyde + Orthophosphate + NADP+ <=> L-Glutamyl 5-phosphate + NADPH + H+ (R03313, EC 1.2.1.41). Catalysed by glutamate-5-semialdehyde dehydrogenase: MJB10_14750.

Name of this pathway: Carbapenem biosynthesis - Paenibacillus roseipurpureus
KEGG pathway proo00332
Class: Metabolism > Biosynthesis of other secondary metabolites
